MapMan bin: Protein modification > cysteine disulfide formation > endoplasmic reticulum > protein disulfide isomerase (PDI-B)
Species: Lolium perenne
Database: MapMan bin assignment (PLAZA 5.0)
Identifier: 18.12.1.3
Parent bin: Protein modification > cysteine disulfide formation > endoplasmic reticulum

Genes assigned to this bin (2):
- V3.Lp_chr2_0G16894
- V3.Lp_chr6_0G10134
